O-Antigen nucleotide sugar biosynthesis - Anaeromyxobacter sp. Fw109-5
KEGG pathway afw00541
Organism: Anaeromyxobacter sp. Fw109-5 (Prokaryotes > Bacteria > Myxococcota > Anaeromyxobacter)
Projected from a reference pathway through KEGG orthologs, so not all of it need apply to this organism.
Class: Metabolism > Glycan biosynthesis and metabolism

GDP-L-Fuc biosynthesis, GDP-Man => GDP-L-Fuc (module M01016, complete in this genome)
Step 1: GDP-mannose => GDP-4-dehydro-6-deoxy-D-mannose. GDP-mannose <=> GDP-4-dehydro-6-deoxy-D-mannose + H2O (R00888, EC 4.2.1.47). Catalysed by GDPmannose 4,6-dehydratase: Anae109_4441.
Step 2: GDP-4-dehydro-6-deoxy-D-mannose => GDP-L-fucose. GDP-L-fucose + NADP+ <=> GDP-4-dehydro-6-deoxy-D-mannose + NADPH + H+ (R05692, EC 1.1.1.271). Catalysed by GDP-L-fucose synthase: Anae109_4440.

CMP-KDO biosynthesis, ribulose-5P => CMP-KDO (module M00063, partly present)
Step 1: D-Ribulose 5-phosphate <=> D-Arabinose 5-phosphate. D-Arabinose 5-phosphate <=> D-Ribulose 5-phosphate (R01530, EC 5.3.1.13). Catalysed by arabinose-5-phosphate isomerase: Anae109_0363.
Step 2: D-Arabinose 5-phosphate => 3-Deoxy-D-manno-octulosonate 8-phosphate. Reaction R03254. No gene is listed for this step.
Step 3: 3-Deoxy-D-manno-octulosonate 8-phosphate => 3-Deoxy-D-manno-octulosonate. 3-Deoxy-D-manno-octulosonate 8-phosphate + H2O <=> 3-Deoxy-D-manno-octulosonate + Orthophosphate (R03350, EC 3.1.3.45). Catalysed by 3-deoxy-D-manno-octulosonate 8-phosphate phosphatase (KDO 8-P phosphatase): Anae109_4316.
Step 4: 3-Deoxy-D-manno-octulosonate => CMP-3-deoxy-D-manno-octulosonate. CTP + 3-Deoxy-D-manno-octulosonate <=> Diphosphate + CMP-3-deoxy-D-manno-octulosonate (R03351, EC 2.7.7.38). Catalysed by 3-deoxy-manno-octulosonate cytidylyltransferase (CMP-KDO synthetase): Anae109_4319.

Further reactions
- UDP-glucose => UDP-glucuronate. UDP-glucose + H2O + 2 NAD+ <=> UDP-glucuronate + 2 NADH + 2 H+ (R00286, EC 1.1.1.22). Catalysed by UDPglucose 6-dehydrogenase: Anae109_3213, Anae109_4447.
- D-glycero-beta-D-manno-Heptose 7-phosphate => D-glycero-beta-D-manno-Heptose 1,7-bisphosphate. ATP + D-glycero-beta-D-manno-Heptose 7-phosphate <=> ADP + D-glycero-beta-D-manno-Heptose 1,7-bisphosphate (R05646, EC 2.7.1.167). Catalysed by D-glycero-beta-D-manno-heptose-7-phosphate kinase: Anae109_2578.
- D-glycero-beta-D-manno-Heptose 1-phosphate => ADP-D-glycero-beta-D-manno-heptose. ATP + D-glycero-beta-D-manno-Heptose 1-phosphate <=> Diphosphate + ADP-D-glycero-beta-D-manno-heptose (R05644, EC 2.7.7.70). Catalysed by D-glycero-beta-D-manno-heptose 1-phosphate adenylyltransferase: Anae109_2577.
- dTDP-glucose => dTDP-4-oxo-6-deoxy-D-glucose. dTDP-glucose <=> dTDP-4-oxo-6-deoxy-D-glucose + H2O (R06513, EC 4.2.1.46). Catalysed by dTDP-glucose 4,6-dehydratase: Anae109_1900, Anae109_4443.
- CDP-3,6-dideoxy-D-glucose <=> CDP-3,6-dideoxy-D-mannose (R04266, EC 5.1.3.10). Catalysed by CDP-paratose 2-epimerase: Anae109_3217.
- UDP-N-acetyl-alpha-D-glucosamine => UDP-N-acetyl-2-amino-2-deoxy-D-glucuronate. UDP-N-acetyl-alpha-D-glucosamine + 2 NAD+ + H2O <=> UDP-N-acetyl-2-amino-2-deoxy-D-glucuronate + 2 NADH + 2 H+ (R00421, EC 1.1.1.136). Catalysed by UDP-N-acetyl-D-glucosamine dehydrogenase: Anae109_1229.
- UDP-N-acetyl-alpha-D-glucosamine <=> UDP-N-acetyl-D-mannosamine (R00420, EC 5.1.3.14). Catalysed by UDP-N-acetylglucosamine 2-epimerase (non-hydrolysing): Anae109_1410.
- D-Mannose 1-phosphate <=> GDP-mannose. GTP + D-Mannose 1-phosphate <=> Diphosphate + GDP-mannose (R00885, EC 2.7.7.13). Catalysed by mannose-1-phosphate guanylyltransferase: Anae109_3818; mannose-1-phosphate guanylyltransferase: Anae109_0165.
- D-Glucose 1-phosphate <=> UDP-glucose. UTP + D-Glucose 1-phosphate <=> Diphosphate + UDP-glucose (R00289, EC 2.7.7.9). Catalysed by UTP--glucose-1-phosphate uridylyltransferase: Anae109_3579.
- N-Acetyl-alpha-D-glucosamine 1-phosphate => UDP-N-acetyl-alpha-D-glucosamine. UTP + N-Acetyl-alpha-D-glucosamine 1-phosphate <=> Diphosphate + UDP-N-acetyl-alpha-D-glucosamine (R00416, EC 2.7.7.23). Catalysed by bifunctional UDP-N-acetylglucosamine pyrophosphorylase / glucosamine-1-phosphate N-acetyltransferase: Anae109_0463.

Modules complete in this genome
- GDP-L-Fuc biosynthesis, GDP-Man => GDP-L-Fuc (M01016)
